# Protein export - Candidatus Formimonas warabiya
KEGG pathway fwa03060
Organism: Candidatus Formimonas warabiya (Prokaryotes > Bacteria > Clostridia > Formimonas)
Projected from a reference pathway through KEGG orthologs, so not all of it need apply to this organism.
Class: Genetic Information Processing > Folding, sorting and degradation

The protein export is the active transport of proteins from the cytoplasm to the exterior of the cell, or to the periplasmic compartment in Gram-negative bacteria. The sec dependent pathway is the general protein export system that transports newly synthesized proteins into or across the cell membrane. The translocation channel is formed from a conserved trimeric membrane protein complex, called the Sec61/SecY complex. The twin-arginine translocation (Tat) pathway is another protein transport system that transports folded proteins in bacteria, archaea, and chloroplasts. Many Tat systems comprise three functionally different membrane proteins, TatA, TatB, and TatC, but TatA and TatE seem to have overlapping functions, with TatA having by far the more important role.

## Genes
- DCMF_22405: preprotein translocase subunit SecY [K03076]
- DCMF_22235: preprotein translocase subunit SecE [K03073]
- DCMF_14580: preprotein translocase subunit SecG [K03075]
- DCMF_03385: protein-export membrane protein SecD [K03072]
- DCMF_24400: protein-export membrane protein SecD [K03072]
- DCMF_03390: protein-export membrane protein SecF [K03074]
- DCMF_24395: protein-export membrane protein SecF [K03074]
- DCMF_03380: preprotein translocase subunit YajC [K03210]
- DCMF_18030: hypothetical protein [K03217]
- DCMF_24280: preprotein translocase YidC [K03217]
- DCMF_15145: preprotein translocase subunit SecA [K03070; EC 7.4.2.8]
- DCMF_07270: signal recognition particle protein [K03106; EC 3.6.5.4]
- ffs (DCMF_18210): signal recognition particle sRNA large type [K01983]
- DCMF_07300: signal recognition particle-docking protein FtsY [K03110]
- DCMF_21265: hypothetical protein [K01551; EC 7.3.2.7, 7.3.-.-]
- DCMF_23275: Sec-independent protein translocase TatA [K03116]
- DCMF_23280: hypothetical protein [K03116]
- DCMF_23250: twin arginine-targeting protein translocase TatC [K03118]
- DCMF_05670: signal peptidase I [K03100; EC 3.4.21.89]
- DCMF_07150: signal peptidase I [K03100; EC 3.4.21.89]
- DCMF_17080: signal peptidase I [K03100; EC 3.4.21.89]
- DCMF_20095: signal peptidase I [K03100; EC 3.4.21.89]
- DCMF_08880: signal peptidase II [K03101; EC 3.4.23.36]
- DCMF_19990: hypothetical protein [K03101; EC 3.4.23.36]
- DCMF_00240: signal peptidase I [K13280; EC 3.4.21.89]
- DCMF_00255: signal peptidase I [K13280; EC 3.4.21.89]
- DCMF_15185: signal peptidase I [K13280; EC 3.4.21.89]
- DCMF_15730: hypothetical protein [K13280; EC 3.4.21.89]
